Clusters of the STRING functional association network
Organism: Staphylococcus aureus subsp. aureus NCTC 8325

Oxidoreductase activity, acting on the aldehyde or oxo group of donors, disulfide as acceptor, and Dihydrolipoamide dehydrogenase: pdhA, ABD30161.1, ABD30162.1, ABD30163.1, ABD30690.1, ABD30691.1, ABD30692.1, ABD30693.1
Branched-chain amino acid biosynthesis, and Thiamine pyrophosphate enzyme, TPP-binding: ABD30367.1, ABD30368.1, ABD30878.1, ilvD, ABD31320.1, ABD31321.1, ilvC, leuA, leuB, leuC, leuD, ilvA, ABD31849.1, ldh2
Leucine biosynthesis: ilvD, leuA, leuB, leuC, leuD
Thiamine pyrophosphate enzyme, TPP-binding, and L-lactate dehydrogenase: ABD30367.1, ABD30368.1, ABD30878.1, ABD31849.1, ldh2
Mixed, incl. Glutamate metabolic process, and Malate:quinone-oxidoreductase: ABD29322.1, ABD29594.1, ABD29595.1, ABD30020.1, ABD30181.1, birA, proC, ABD30949.1, pckA, ABD31298.1, ABD31308.1, mqo, ABD31764.1, rocA, mqo-2
Oxidoreductase activity, acting on the CH-NH2 group of donors, NAD or NADP as acceptor: ABD29594.1, ABD29595.1, ABD30020.1, ABD31308.1, ABD31764.1
Mixed, incl. Malate:quinone-oxidoreductase, and Biotin: ABD29322.1, ABD30181.1, birA, pckA, ABD31298.1, mqo, mqo-2
Fatty acid degradation, and acetyl-CoA biosynthetic process: ABD29294.1, aldA, ABD29324.1, ABD29373.1, ABD29374.1, ABD29375.1, ABD29376.1, ABD29377.1, ABD29504.1, ABD29704.1, ABD29705.1, ABD29717.1, adh, acyP, ackA, aldH1, ABD31394.1, ABD31660.1, ABD31919.1, ABD31924.1
Chloroalkane and chloroalkene degradation, and Aminotransferase class-III: ABD29294.1, aldA, adh, aldH1, ABD31394.1, ABD31660.1, ABD31919.1
Fatty acid degradation, and AMP-binding, conserved site: ABD29324.1, ABD29373.1, ABD29374.1, ABD29375.1, ABD29376.1, ABD29377.1, ABD29504.1, ABD29704.1, ABD29705.1, ABD31924.1
Lipid oxidation, and Acyl-CoA dehydrogenase, middle domain: ABD29373.1, ABD29374.1, ABD29375.1, ABD29377.1, ABD29705.1
Mixed, incl. Glycolytic process, and NADPH regeneration: ldh1, ABD29526.1, glmU, prs, araB, ABD29923.1, pgk, tpiA, gpmI, eno, pgi, ABD30296.1, ABD30434.1, ABD30672.1, zwf, ABD30684.1, ABD30862.1, pyk, pfkA, ABD30964.1, ABD31191.1, ABD31397.1, glmS, glmM, rpiA, gpmA, pgcA, gtaB, ABD31873.1, fda
Glycolytic process, and NADPH regeneration: ldh1, ABD29526.1, araB, ABD29923.1, pgk, tpiA, gpmI, eno, pgi, ABD30296.1, ABD30434.1, zwf, ABD30684.1, ABD30862.1, pyk, pfkA, ABD30964.1, ABD31191.1, ABD31397.1, rpiA, gpmA, ABD31873.1, fda
Glycolytic process, and Glyceraldehyde-3-phosphate dehydrogenase, type I: ldh1, ABD29526.1, ABD29923.1, pgk, tpiA, gpmI, eno, pgi, ABD30434.1, ABD30862.1, pyk, pfkA, ABD30964.1, ABD31397.1, gpmA, ABD31873.1, fda
Glycolysis, and Glyceraldehyde-3-phosphate dehydrogenase, type I: ABD29923.1, pgk, tpiA, pgi, ABD30434.1, ABD30862.1, pyk, pfkA, ABD30964.1, ABD31397.1, fda
Glycolysis, and Pentose shunt: pgi, ABD30434.1, pyk, pfkA, ABD30964.1, fda
Glyceraldehyde-3-phosphate dehydrogenase, type I, and Fructose-bisphosphate aldolase activity: ABD29923.1, pgk, tpiA, ABD30862.1, ABD31397.1
NADPH regeneration, and Carbohydrate kinase, FGGY: araB, ABD30296.1, zwf, ABD30684.1, ABD31191.1, rpiA
Nucleotide-sugar metabolic process, and Phosphopentomutase activity: glmU, prs, ABD30672.1, glmS, glmM, pgcA, gtaB
Fatty acid biosynthesis, and Thioesterase domain: ABD29269.1, ABD29325.1, fabH, ABD30046.1, fabI, fapR, plsX, ABD30304.1, ABD30305.1, ABD30358.1, ABD30444.1, plsY, ABD30701.1, ABD30702.1, ABD30783.1, ABD30784.1, accA, accD, fabZ, ABD31776.1
Fatty acid biosynthesis: fabH, ABD30046.1, fabI, ABD30304.1, ABD30305.1, ABD30358.1, ABD30701.1, ABD30702.1, ABD30783.1, ABD30784.1, accA, accD, fabZ
Ribosomal protein: rplI, rpsF, rpsR, rplY, rplK, rplA, rplJ, rplL, rpsL, rpsG, fusA, tuf, rpmF, rpmB, rpsP, rplS, rpsB, tsf, rpsO, rpmG1, rpsN, efp, rpmG2, rpsU, rpsT, rpmA, rplU, rplT, rpmI, rpsD, rpmE2, rpsI, rplM, rplQ, rpsK, rpsM, rpmJ, rplO, rpmD, rpsE, rplR, rplF, rpsH, rpsZ, rplE, rplX, rplN, rpsQ, rpmC, rplP, rpsC, rplV, rpsS, rplB, rplW, rplD, rplC, rpmH
Fatty acid synthase activity: fabH, ABD30046.1, ABD30304.1, ABD30305.1, fabZ
CoA carboxylase activity: ABD30701.1, ABD30702.1, ABD30783.1, ABD30784.1, accA, accD
Aspartate family amino acid metabolic process, and Serine family amino acid biosynthetic process: ABD29226.1, metE, ABD29507.1, ABD29508.1, ABD29509.1, ABD29582.1, ABD29583.1, ABD29641.1, ABD29684.1, ABD30417.1, ABD30418.1, ABD30419.1, thrB, ABD30421.1, ABD30488.1, asd, dapA, dapB, dapH, ABD30493.1, alr2, lysA, tdcB, ald1, ABD30582.1, ald2, ABD30899.1, ABD30900.1, ABD30901.1, ABD30902.1, ABD30970.1, ABD30971.1, metK, ABD31874.1, ABD31940.1
Sulfur amino acid biosynthetic process, and L-serine metabolic process: ABD29226.1, metE, ABD29507.1, ABD29508.1, ABD29509.1, ABD29582.1, ABD29583.1, ABD29641.1, ABD29684.1, ABD30418.1, ABD30419.1, thrB, ABD30421.1, tdcB, ABD30899.1, ABD30900.1, ABD30901.1, ABD30902.1, ABD31940.1
Sulfur amino acid biosynthetic process, and GHMP kinase, ATP-binding, conserved site: metE, ABD29507.1, ABD29508.1, ABD29509.1, ABD29582.1, ABD29583.1, ABD29684.1, ABD30418.1, ABD30419.1, thrB, ABD30421.1, tdcB
Transsulfuration, and S-methyltransferase activity: metE, ABD29507.1, ABD29508.1, ABD29509.1, ABD29582.1, ABD29583.1
Ribosomal protein: rpsF, rpsR, rplY, rplK, rplA, rplJ, rplL, rpsL, rpsG, fusA, rpmF, rpmB, rpsP, rplS, rpsB, rpsO, rpsN, rpsU, rpsT, rpmA, rplU, rplT, rpmI, rpsD, rpmE2, rpsI, rplM, rplQ, rpsK, rpsM, rpmJ, rplO, rpmD, rpsE, rplR, rplF, rpsH, rpsZ, rplE, rplX, rplN, rpsQ, rpmC, rplP, rpsC, rplV, rpsS, rplB, rplW, rplD, rplC, rpmH
Ribosomal protein: rpsF, rpsR, rplY, rplK, rplA, rplJ, rplL, rpsL, rpsG, fusA, rpmF, rpsP, rplS, rpsB, rpsN, rpmA, rplU, rplT, rpmI, rpsD, rpsI, rplM, rplQ, rpsK, rpsM, rpmJ, rplO, rpmD, rpsE, rplR, rplF, rpsH, rpsZ, rplE, rplX, rplN, rpsQ, rpmC, rplP, rpsC, rplV, rpsS, rplB, rplW, rplD, rplC
Ribosomal protein: rpsF, rpsR, rplY, rplK, rplA, rplJ, rplL, rpsL, rpsG, fusA, rpmF, rpsP, rplS, rpmA, rplU, rplT, rpmI, rpsD, rpsI, rplM, rplQ, rpsK, rpsM, rpmJ, rplO, rpmD, rplR, rplF, rpsH, rpsZ, rplE, rplX, rplN, rpmC, rplP, rplV, rpsS, rplB, rplW, rplD, rplC
Diaminopimelate metabolic process, and Alanine metabolic process: ABD30417.1, ABD30488.1, asd, dapA, dapB, dapH, ABD30493.1, alr2, lysA, ald1, ABD30582.1, ald2
Diaminopimelate biosynthetic process: ABD30488.1, asd, dapA, dapB, dapH
Ribosomal protein: rpsF, rpsR, rplY, rplJ, rpsL, rpmF, rpsP, rplS, rpmA, rplU, rplT, rpmI, rpsD, rpsI, rplM, rplQ, rpsM, rpmJ, rplO, rpmD, rplR, rpsH, rplE, rplX, rplN, rpmC, rplV, rplW, rplD, rplC
Ribosomal subunit: rpsR, rplY, rpmF, rpsP, rplS, rpmA, rplU, rplT, rpsD, rpsI, rplM, rplQ, rpsM, rpsH, rplE, rplX, rplN, rplW
Aromatic amino acid family biosynthetic process, and Histidine biosynthesis: ABD29855.1, ABD29856.1, hisC, tyrA, ABD30461.1, ABD30462.1, trpD, trpC, trpF, trpB, trpA, aroA, aroB, aroC, aroK, aroE, ABD30822.1, ABD30918.1, ABD31183.1, hisF, hisA, hisH, hisB, ABD31998.1, hisD, hisG, hisZ
Aromatic amino acid family biosynthetic process: ABD29855.1, ABD29856.1, ABD30461.1, ABD30462.1, trpD, trpC, trpF, trpB, trpA, aroA, aroB, aroC, aroK, aroE, ABD30918.1
Tryptophan biosynthesis: trpD, trpC, trpF, trpB, trpA
Small ribosomal subunit, and KOW (Kyprides, Ouzounis, Woese) motif.: rpsR, rpsP, rplU, rpsI, rpsM, rpsH, rplE, rplX, rplN, rplW
Small ribosomal subunit, and tRNA-binding: rpsR, rpsP, rplU, rpsH, rplE
